# Protein translocation > nucleus > nucleocytoplasmic transport > nuclear pore complex (NPC) > outer ring

Organism: Malus domestica
Source: MapMan bin assignment (PLAZA 5.0)

Protein translocation > nucleus > nucleocytoplasmic transport > nuclear pore complex (NPC) > outer ring > scaffold nucleoporin (NUP160) (3):
- MD05G1162400
- MD10G1009800
- MD05G1161100

Protein translocation > nucleus > nucleocytoplasmic transport > nuclear pore complex (NPC) > outer ring > scaffold nucleoporin (ELYS) (3):
MD04G1060900, MD06G1054200, MD06G1054400

Protein translocation > nucleus > nucleocytoplasmic transport > nuclear pore complex (NPC) > outer ring > scaffold nucleoporin (NUP107) (2):
- MD09G1178100
- MD17G1148600

Protein translocation > nucleus > nucleocytoplasmic transport > nuclear pore complex (NPC) > outer ring > scaffold nucleoporin (NUP133) (1):
MD17G1113600

Protein translocation > nucleus > nucleocytoplasmic transport > nuclear pore complex (NPC) > outer ring > scaffold nucleoporin (NUP96/MOS3) (2):
MD08G1215300 MD15G1399200

Protein translocation > nucleus > nucleocytoplasmic transport > nuclear pore complex (NPC) > outer ring > scaffold nucleoporin (NUP75/85) (1):
MD15G1093200

Protein translocation > nucleus > nucleocytoplasmic transport > nuclear pore complex (NPC) > outer ring > scaffold nucleoporin (NUP43) (1):
MD10G1281400

Protein translocation > nucleus > nucleocytoplasmic transport > nuclear pore complex (NPC) > outer ring > scaffold nucleoporin (SEH1) (5):
- MD14G1133100
- MD06G1116200
- MD14G1122800
- MD15G1317600
- MD06G1103700

Protein translocation > nucleus > nucleocytoplasmic transport > nuclear pore complex (NPC) > outer ring > scaffold nucleoporin (ALADIN) (3):
MD14G1101000, MD12G1112000, MD14G1101100

Protein translocation > nucleus > nucleocytoplasmic transport > nuclear pore complex (NPC) > outer ring > scaffold nucleoporin (RAE1) (3):
MD08G1221600 MD15G1412300 MD15G1412500

Identifier: 23.5.1.1.1
Parent bin: Protein translocation > nucleus > nucleocytoplasmic transport > nuclear pore complex (NPC)
Child terms with annotated genes: Protein translocation > nucleus > nucleocytoplasmic transport > nuclear pore complex (NPC) > outer ring > scaffold nucleoporin (NUP160) (3); Protein translocation > nucleus > nucleocytoplasmic transport > nuclear pore complex (NPC) > outer ring > scaffold nucleoporin (ELYS) (3); Protein translocation > nucleus > nucleocytoplasmic transport > nuclear pore complex (NPC) > outer ring > scaffold nucleoporin (NUP107) (2); Protein translocation > nucleus > nucleocytoplasmic transport > nuclear pore complex (NPC) > outer ring > scaffold nucleoporin (NUP133) (1); Protein translocation > nucleus > nucleocytoplasmic transport > nuclear pore complex (NPC) > outer ring > scaffold nucleoporin (NUP96/MOS3) (2); Protein translocation > nucleus > nucleocytoplasmic transport > nuclear pore complex (NPC) > outer ring > scaffold nucleoporin (NUP75/85) (1); Protein translocation > nucleus > nucleocytoplasmic transport > nuclear pore complex (NPC) > outer ring > scaffold nucleoporin (NUP43) (1); Protein translocation > nucleus > nucleocytoplasmic transport > nuclear pore complex (NPC) > outer ring > scaffold nucleoporin (SEH1) (5); Protein translocation > nucleus > nucleocytoplasmic transport > nuclear pore complex (NPC) > outer ring > scaffold nucleoporin (ALADIN) (3); Protein translocation > nucleus > nucleocytoplasmic transport > nuclear pore complex (NPC) > outer ring > scaffold nucleoporin (RAE1) (3)
